Protein lipoylation via exogenous pathway in Amycolatopsis camponoti

Class: Protein modification. Proteins placed by automatic annotation (unreviewed entries).

Other members. Genes: AA23TX_05321 (A0A6I8LT54)
